Alpha-ribazole biosynthesis in Streptomyces glaucescens

Class: Nucleoside biosynthesis. Proteins placed by automatic annotation (unreviewed entries).

Sub-pathway: alpha-ribazole from 5,6-dimethylbenzimidazole
Step 1 of 2: nicotinate-nucleotide--dimethylbenzimidazole phosphoribosyltransferase (EC 2.4.2.21). Genes: cobT (SGLAU_06360, A0A089X2I3), cobT (SGLAU_09915, A0A089X4C0)
  5,6-dimethylbenzimidazole + nicotinate beta-D-ribonucleotide = alpha-ribazole 5'-phosphate + nicotinate + H(+) [RHEA:11196]
